Gut microbiome atlas model msp_0707: Retinol metabolism
Organism: unclassified Clostridiales Family XIII. Incertae Sedis (metagenomic species pangenome msp_0707)
3 reactions.
The model file names no subsystems; reactions are grouped by the subsystem or pathway that their identifiers have in BiGG, VMH, KEGG or MetaCyc, so a group may be only a fragment of its pathway.

- H+ + UDPglucuronate + Tretin M -> UDP + Retinoyl glucuronide in the cytosol. rxn02078 (EC 2.4.1.17), no gene assigned.
- Retinol + Lecithin <-> 3-Lysolecithin + Retinyl ester in the cytosol. phosphatidylcholine:retinol O-acyltransferase (EC 2.3.1.135), no gene assigned.
- 11-cis-Retinol + Palmitoylphosphatidylcholine <-> 11-cis-Retinyl palmitate + 3-Lysolecithin in the cytosol. phosphatidylcholine:retinol O-acyltransferase (EC 2.3.1.135), no gene assigned.